# Carbohydrate metabolism > plastidial glycolysis > pyruvate kinase

Organism: Tripterygium wilfordii
Source: MapMan bin assignment (PLAZA 5.0)

Genes assigned to this bin (6):
- TWI53G1723
- TWI73G1169
- TWI09G1205
- TWI23G0554
- TWI14G0204
- TWI81G1021

Identifier: 3.12.8
Parent bin: Carbohydrate metabolism > plastidial glycolysis
